EMBL GEMs Clostridium fallax DSM 2631: Pyruvate metabolism
Organism: Clostridium fallax DSM 2631
9 reactions and 14 genes.
The model file names no subsystems; reactions are grouped by the subsystem or pathway that their identifiers have in BiGG, VMH, KEGG or MetaCyc, so a group may be only a fragment of its pathway.

- Acetate + ATP <=> Acetyl phosphate + ADP in the cytosol. Acetate kinase (EC 2.7.2.15), encoded by WP_072893865.1.
- Acetyl-CoA + Phosphate <=> Acetyl phosphate + CoA in the cytosol. Phosphotransacetylase (EC 2.3.1.8), encoded by WP_072892819.1 or WP_072893863.1.
- L-Lactate <=> D-Lactate in the cytosol. Lactate racemase (EC 5.1.2.1), encoded by WP_072896909.1.
- D-Lactate + NAD+ <=> H+ + NADH + Pyruvate in the cytosol. D-lactate dehydrogenase (EC 1.1.1.28), encoded by WP_072896536.1.
- CoA + Pyruvate => Acetyl-CoA + Formate in the cytosol. Pyruvate formate lyase (EC 2.3.1.54), encoded by WP_072896091.1 or (WP_072892898.1 and WP_072896088.1) or (WP_072892926.1 and WP_072897841.1) or (WP_072896088.1 and WP_072896091.1).
- Acetaldehyde + CoA + NAD+ <=> Acetyl-CoA + H+ + NADH in the cytosol. Acetaldehyde dehydrogenase (acetylating) (EC 1.2.1.10), encoded by WP_072895539.1 or WP_072895590.1 or (WP_072892223.1 and WP_072892376.1).
- Acetyl-CoA + 2 H+ + 2 NADH => CoA + Ethanol + 2 NAD+ in the cytosol. Acetaldehyde dehydrogenase, encoded by WP_072895590.1.
- Ethanol + NAD+ <=> Acetaldehyde + H+ + NADH in the cytosol. Alcohol dehydrogenase (ethanol) (EC 1.1.1.71), encoded by WP_072895539.1 or WP_072895590.1.
- Acetaldehyde + H+ + NADH => Ethanol + NAD+ in the cytosol. Alcohol dehydrogenase  reverse rxn  acetaldehyde   ethanol (EC 1.1.1.71), encoded by WP_072895590.1.